A KEGG organism pathway
Organism: Leuconostoc gelidum JB7 (Prokaryotes > Bacteria > Bacilli > Leuconostoc)
The steps and any description are KEGG's general ones. This genome's genes are matched to them by orthology.

Reactions:
  L-Alanine <=> D-Alanine (R00401, EC 5.1.1.1). Catalysed by alanine racemase: alr (C269_01040), C269_07915.
  D-Alanine => D-Alanyl-D-alanine. ATP + 2 D-Alanine <=> ADP + Orthophosphate + D-Alanyl-D-alanine (R01150, EC 6.3.2.4). Catalysed by D-alanine-D-alanine ligase: ddl (C269_01635).
  D-Alanine => O-D-Alanyl-poly(ribitol phosphate). ATP + D-Alanine + Poly(ribitol phosphate) <=> AMP + Diphosphate + O-D-Alanyl-poly(ribitol phosphate) (R02718, EC 6.1.1.13). Catalysed by D-alanine--poly(phosphoribitol) ligase subunit 1: C269_03240; D-alanine--poly(phosphoribitol) ligase subunit 2: C269_03250.
  D-Glutamine => D-Glutamate. D-Glutamine + H2O <=> D-Glutamate + Ammonia (R01579, EC 3.5.1.2). Catalysed by phosphoribosylformylglycinamidine synthase subunit PurQ / glutaminase: C269_06005.
  D-Glutamate => UDP-N-acetylmuramoyl-L-alanyl-D-glutamate. ATP + UDP-N-acetylmuramoyl-L-alanine + D-Glutamate <=> ADP + Orthophosphate + UDP-N-acetylmuramoyl-L-alanyl-D-glutamate (R02783, EC 6.3.2.9). Catalysed by UDP-N-acetylmuramoylalanine--D-glutamate ligase: C269_06325.
  meso-2,6-Diaminoheptanedioate => L-Lysine. meso-2,6-Diaminoheptanedioate <=> L-Lysine + CO2 (R00451, EC 4.1.1.20). Catalysed by diaminopimelate decarboxylase: C269_03595.

The pathway described above: D-Amino acid metabolism - Leuconostoc gelidum JB7
KEGG pathway lge00470
Class: Metabolism > Metabolism of other amino acids
